S-adenosyl-L-methionine biosynthesis in Maribacter spongiicola

Class: Amino-acid biosynthesis. Proteins placed by automatic annotation (unreviewed entries).

Sub-pathway: S-adenosyl-L-methionine from L-methionine
Step 1 of 1: methionine adenosyltransferase (EC 2.5.1.6). Genes: metK (CLV90_3676, A0A4R7JL22)
  L-methionine + ATP + H2O = S-adenosyl-L-methionine + phosphate + diphosphate [RHEA:21080]
